Organism: Marchantia polymorpha
Source: MapMan bin assignment (PLAZA 5.0)

Genes assigned to this bin (1):
- Mapoly0074s0026

MapMan bin: Chromatin organisation > post-translational histone modification > PRC1 bifunctional histone ubiquitination and methylation reader complex > associated factors > regulatory protein (VAL)
Identifier: 12.3.6.2.3
Parent bin: Chromatin organisation > post-translational histone modification > PRC1 bifunctional histone ubiquitination and methylation reader complex > associated factors
